A KEGG organism pathway
Organism: Rossellomorea marisflavi (Prokaryotes > Bacteria > Bacilli > Rossellomorea)
The steps and any description are KEGG's general ones. This genome's genes are matched to them by orthology.

Reactions
  L-Asparagine => L-Aspartate. L-Asparagine + H2O <=> L-Aspartate + Ammonia (R00485, EC 3.5.1.1). Catalysed by L-asparaginase: D5E69_13625.
  3-Cyano-L-alanine => gamma-Glutamyl-beta-cyanoalanine. 3-Cyano-L-alanine + L-Glutamate <=> gamma-Glutamyl-beta-cyanoalanine + H2O (R03970, EC 2.3.2.2). Catalysed by gamma-glutamyltranspeptidase / glutathione hydrolase: D5E69_18995.
  3-Aminopropiononitrile => gamma-Glutamyl-beta-aminopropiononitrile. 3-Aminopropiononitrile + L-Glutamate <=> gamma-Glutamyl-beta-aminopropiononitrile + H2O (R03971, EC 2.3.2.2). Catalysed by gamma-glutamyltranspeptidase / glutathione hydrolase: D5E69_18995.
  Glycine <=> L-Serine. 5,10-Methylenetetrahydrofolate + Glycine + H2O <=> Tetrahydrofolate + L-Serine (R00945, EC 2.1.2.1). Catalysed by glycine hydroxymethyltransferase: D5E69_20870.

Name of this pathway: Cyanoamino acid metabolism - Rossellomorea marisflavi
KEGG pathway rmf00460
Class: Metabolism > Metabolism of other amino acids
